Arachidonic acid metabolism - Metarhizium brunneum
KEGG pathway mbrn00590
Organism: Metarhizium brunneum (Eukaryotes > Fungi > Ascomycetes > Sordariomycetes)
Genes are placed on KEGG's reference pathway by orthology. The organism may not use every step.
Class: Metabolism > Lipid metabolism

## Reactions
* Phosphatidylcholine <=> Arachidonate. Phosphatidylcholine + H2O <=> 1-Acyl-sn-glycero-3-phosphocholine + Arachidonate (R01317, EC 3.1.1.4). Catalysed by TAG lipase / steryl ester hydrolase / phospholipase A2 / LPA acyltransferase: TGL5 (26246467); cytosolic phospholipase A2: Pla2g4f (26239222).
* Leukotriene A4 => Leukotriene B4. Leukotriene A4 + H2O <=> Leukotriene B4 (R03057, EC 3.3.2.6). Catalysed by leukotriene-A4 hydrolase: ara-1 (90967969).
* 14,15-EET => 14,15-DHET. 14,15-EET + H2O <=> 14,15-DHET (R07108, EC 3.3.2.10). Catalysed by soluble epoxide hydrolase / lipid-phosphate phosphatase: EPHX2_1 (26243586).
* 11,12-EET => 11,12-DHET. 11,12-EET + H2O <=> 11,12-DHET (R07109, EC 3.3.2.10). Catalysed by soluble epoxide hydrolase / lipid-phosphate phosphatase: EPHX2_1.
* 8,9-EET => 8,9-DHET. 8,9-EET + H2O <=> 8,9-DHET (R07110, EC 3.3.2.10). Catalysed by soluble epoxide hydrolase / lipid-phosphate phosphatase: EPHX2_1.
* 5,6-EET => 5,6-DHET. 5,6-EET + H2O <=> 5,6-DHET (R07111, EC 3.3.2.10). Catalysed by soluble epoxide hydrolase / lipid-phosphate phosphatase: EPHX2_1.
